A KEGG organism pathway
Organism: Fusobacterium hwasookii (Prokaryotes > Bacteria > Fusobacteriota > Fusobacterium)
Genes are placed on KEGG's reference pathway by orthology. The organism may not use every step.

[Reactions]
5-Oxoproline => L-Glutamate. ATP + 5-Oxoproline + 2 H2O <=> ADP + Orthophosphate + L-Glutamate (R00251, EC 3.5.2.9). Catalysed by 5-oxoprolinase (ATP-hydrolysing) subunit A: RN87_05275.
Glutathione => Glutathione disulfide. Hydrogen peroxide + 2 Glutathione <=> Glutathione disulfide + 2 H2O (R00274, EC 1.11.1.9). Catalysed by glutathione peroxidase: RN87_02780.
Cys-Gly => Glycine + L-Cysteine. Cys-Gly + H2O <=> L-Cysteine + Glycine (R00899, EC 3.4.11.1, 3.4.13.-). Catalysed by leucyl aminopeptidase: RN87_00545; dipeptidase D: RN87_09705, RN87_03070.
R-S-Cysteinylglycine => S-Substituted L-cysteine + Glycine. R-S-Cysteinylglycine + H2O <=> S-Substituted L-cysteine + Glycine (R04951, EC 3.4.11.1, 3.4.13.-). Catalysed by leucyl aminopeptidase: RN87_00545; dipeptidase D: RN87_09705, RN87_03070.

The pathway described above: Glutathione metabolism - Fusobacterium hwasookii
KEGG pathway fhw00480
Class: Metabolism > Metabolism of other amino acids
